Clusters of the STRING functional association network
Organism: Actinomadura madurae

Mixed, incl. MEDS domain, and Domain of unknown function DUF1996: SFN19277.1 (DMSO/TMAO reductase YedYZ, heme-binding membrane subunit); SFN19317.1 (Predicted outer membrane protein); SFN19340.1 (Protein of unknown function); SFN20979.1 (Uncharacterized membrane protein YphA, DoxX/SURF4 family); SFN48296.1 (Sigma-70, region 4); SFN63010.1 (N-6 DNA Methylase); SFO72684.1 (Protein of unknown function); SFO72706.1 (DNA binding domain-containing protein, excisionase family); SFP42954.1 (Anti-sigma regulatory factor (Ser/Thr protein kinase)); SFP42982.1 (STAS domain-containing protein); SFP43012.1 (Histidine kinase-like ATPase domain-containing protein); SFP67416.1 (Protein of unknown function); SFP92437.1 (Hypothetical protein); SFQ48563.1 (Restriction endonuclease XhoI); SFQ48578.1 (TaqI-like C-terminal specificity domain-containing protein)
Mixed, incl. MEDS domain, and Domain of unknown function DUF1996: SFN19277.1 (DMSO/TMAO reductase YedYZ, heme-binding membrane subunit); SFN19317.1 (Predicted outer membrane protein); SFN19340.1 (Protein of unknown function); SFN48296.1 (Sigma-70, region 4); SFO72684.1 (Protein of unknown function); SFO72706.1 (DNA binding domain-containing protein, excisionase family); SFP42954.1 (Anti-sigma regulatory factor (Ser/Thr protein kinase)); SFP42982.1 (STAS domain-containing protein); SFP43012.1 (Histidine kinase-like ATPase domain-containing protein); SFP67416.1 (Protein of unknown function)
Domain of unknown function DUF1996, and Domain of unknown function DUF4142: SFN19277.1 (DMSO/TMAO reductase YedYZ, heme-binding membrane subunit); SFN19317.1 (Predicted outer membrane protein); SFN19340.1 (Protein of unknown function); SFN48296.1 (Sigma-70, region 4); SFP67416.1 (Protein of unknown function)
Restriction endodeoxyribonuclease activity, and DNA methylation on adenine: SFN20979.1 (Uncharacterized membrane protein YphA, DoxX/SURF4 family); SFN63010.1 (N-6 DNA Methylase); SFP92437.1 (Hypothetical protein); SFQ48563.1 (Restriction endonuclease XhoI); SFQ48578.1 (TaqI-like C-terminal specificity domain-containing protein)
Acyl-CoA dehydrogenase, conserved site, and Fatty acid biosynthesis: SFN29510.1 (Long-chain acyl-CoA synthetase); SFN19378.1 (Long-chain acyl-CoA synthetase); SFO57429.1 (Hypothetical protein); SFP90198.1 (Hypothetical protein); SFP96203.1 (Long-chain acyl-CoA synthetase)
Mixed, incl. Lysylphosphatidylglycerol synthase TM region, and CDP-alcohol phosphatidyltransferase activity: SFN50096.1 (Phosphatidylglycerophosphate synthase); SFN50133.1 (Threonine dehydrogenase); SFN50209.1 (Glycosyltransferase involved in cell wall bisynthesis); SFN50246.1 (Hypothetical protein); SFN50280.1 (Uncharacterized membrane protein YbhN, UPF0104 family); SFO57117.1 (Phosphoglycerol transferase MdoB)
Mixed, incl. ubiE/COQ5 methyltransferase family, and Hydrocarbon catabolic process: SFP91325.1 (Hypothetical protein); SFP91349.1 (Predicted lipoprotein with conserved Yx(FWY)xxD motif); SFP91374.1 (Hypothetical protein); SFP91502.1 (Lipopolysaccharide kinase (Kdo/WaaP) family protein); SFP91529.1 (Methyltransferase domain-containing protein)
Mostly uncharacterized, incl. BON domain, and Rho termination factor, N-terminal domain: SFN13171.1 (Hypothetical protein); SFN82354.1 (TIGR03089 family protein); SFO34293.1 (Predicted phosphoesterase); SFO34324.1 (BON domain-containing protein); SFO34351.1 (Uncharacterised nucleotidyltransferase); SFO34376.1 (Glycosyl hydrolase family 1); SFO30195.1 (Protein of unknown function); SFO50285.1 (Hypothetical protein); SFO68141.1 (DNA-binding transcriptional regulator, AcrR family); SFO68156.1 (Putative drug exporter of the RND superfamily); SFO68177.1 (Hypothetical protein); SFO92859.1 (Hemerythrin HHE cation binding domain-containing protein); SFO92899.1 (Hypothetical protein); SFO92930.1 (Hypothetical protein); SFO95235.1 (Hypothetical protein); SFO95269.1 (Protein of unknown function); SFO95306.1 (Hypothetical protein); SFO95339.1 (Rho termination factor, N-terminal domain); SFO95385.1 (Predicted ATPase); SFP10032.1 (Subtilisin inhibitor-like); SFP50739.1 (Hypothetical protein); SFP77560.1 (Phosphotransferase enzyme family protein); SFQ48663.1 (Phage integrase family protein)
Mostly uncharacterized, incl. Rho termination factor, N-terminal domain, and AAA domain: SFN13171.1 (Hypothetical protein); SFN82354.1 (TIGR03089 family protein); SFO30195.1 (Protein of unknown function); SFO95235.1 (Hypothetical protein); SFO95269.1 (Protein of unknown function); SFO95306.1 (Hypothetical protein); SFO95339.1 (Rho termination factor, N-terminal domain); SFO95385.1 (Predicted ATPase); SFP10032.1 (Subtilisin inhibitor-like); SFP50739.1 (Hypothetical protein); SFP77560.1 (Phosphotransferase enzyme family protein); SFQ48663.1 (Phage integrase family protein)
Mixed, incl. Subtilisin inhibitor, and Dihydropteroate synthase activity: SFN13171.1 (Hypothetical protein); SFN82354.1 (TIGR03089 family protein); SFO30195.1 (Protein of unknown function); SFP10032.1 (Subtilisin inhibitor-like); SFP50739.1 (Hypothetical protein); SFP77560.1 (Phosphotransferase enzyme family protein); SFQ48663.1 (Phage integrase family protein)
Mixed, incl. Rho termination factor, N-terminal domain, and AAA domain: SFO95235.1 (Hypothetical protein); SFO95269.1 (Protein of unknown function); SFO95306.1 (Hypothetical protein); SFO95339.1 (Rho termination factor, N-terminal domain); SFO95385.1 (Predicted ATPase)
Mixed, incl. BON domain, and Glycosyl hydrolase family 1: SFO34293.1 (Predicted phosphoesterase); SFO34324.1 (BON domain-containing protein); SFO34351.1 (Uncharacterised nucleotidyltransferase); SFO34376.1 (Glycosyl hydrolase family 1); SFO50285.1 (Hypothetical protein); SFO92859.1 (Hemerythrin HHE cation binding domain-containing protein); SFO92899.1 (Hypothetical protein); SFO92930.1 (Hypothetical protein)
Mixed, incl. Protein of unknown function DUF1707, and PspC domain: SFN17439.1 (Hypothetical protein); SFN18404.1 (Phage shock protein A (PspA) family protein); SFN18423.1 (Hypothetical protein); htpX (Heat shock protein HtpX); SFN18470.1 (Hypothetical protein); SFN18499.1 (Heat shock protein HtpX); SFN18524.1 (Hypothetical protein); SFN19099.1 (Hypothetical protein); SFN22196.1 (SseB protein N-terminal domain-containing protein); SFN23072.1 (Cell wall-active antibiotics response 4TMS YvqF); SFN51025.1 (Protein of unknown function); SFN51055.1 (Transcriptional regulator PadR-like family protein); SFN51088.1 (Protein of unknown function); SFN51117.1 (Hypothetical protein); SFN54501.1 (Cell wall-active antibiotics response 4TMS YvqF); SFN59688.1 (Protein of unknown function); SFN59751.1 (Serine protease, S1-C subfamily, contains C-terminal PDZ domain); SFN59781.1 (Phosphotriesterase-related protein); SFN60538.1 (Protein of unknown function); SFN88376.1 (Phage shock protein PspC (stress-responsive transcriptional regulator)); SFN94452.1 (Protein of unknown function); SFN79643.1 (Hypothetical protein); SFN79671.1 (Hypothetical protein); SFN79729.1 (Hypothetical protein); SFN79757.1 (WXG100 family type VII secretion target); SFO64590.1 (Protein of unknown function); SFO65056.1 (Hypothetical protein); SFO65071.1 (Putative adhesin); SFO65099.1 (DNA-binding transcriptional regulator, PadR family); SFO67414.1 (Hypothetical protein); SFO76094.1 (Protein of unknown function); SFO80114.1 (TldD protein); SFO80139.1 (Predicted Zn-dependent protease or its inactivated homolog); SFO92632.1 (Protein-S-isoprenylcysteine O-methyltransferase Ste14); SFO94222.1 (Protein of unknown function); SFO94492.1 (Radical SAM family uncharacterized protein); SFO94529.1 (Radical SAM-linked protein); SFO94753.1 (Zn-dependent protease with chaperone function); SFP03088.1 (Putative membrane protein); SFP78931.1 (Protein of unknown function); SFP76298.1 (PspC domain-containing protein); SFP76338.1 (Phage shock protein PspC (stress-responsive transcriptional regulator)); SFP84129.1 (Phage shock protein PspC (stress-responsive transcriptional regulator)); SFP92469.1 (L,D-transpeptidase catalytic domain); SFP91279.1 (Methyltransferase small domain-containing protein); rbpA-2 (RNA polymerase-binding protein); SFP99349.1 (Hypothetical protein); SFP99370.1 (Hypothetical protein); SFP99398.1 (MYXO-CTERM domain-containing protein); SFQ06781.1 (Putative tRNA adenosine deaminase-associated protein); SFQ12513.1 (Cyclopropane-fatty-acyl-phospholipid synthase); SFQ12546.1 (FAD/FMN-containing dehydrogenase); SFQ12566.1 (Uncharacterized conserved protein, Tic20 family); SFQ12591.1 (Peptidoglycan/xylan/chitin deacetylase, PgdA/CDA1 family); SFQ12627.1 (Hypothetical protein); SFQ12654.1 (Protein of unknown function); SFQ29984.1 (Protein of unknown function); SFQ39941.1 (Hypothetical protein)
Mixed, incl. Protein of unknown function DUF1707, and PspC domain: SFN18404.1 (Phage shock protein A (PspA) family protein); SFN18423.1 (Hypothetical protein); htpX (Heat shock protein HtpX); SFN18470.1 (Hypothetical protein); SFN18499.1 (Heat shock protein HtpX); SFN18524.1 (Hypothetical protein); SFN23072.1 (Cell wall-active antibiotics response 4TMS YvqF); SFN54501.1 (Cell wall-active antibiotics response 4TMS YvqF); SFN59688.1 (Protein of unknown function); SFN59751.1 (Serine protease, S1-C subfamily, contains C-terminal PDZ domain); SFN59781.1 (Phosphotriesterase-related protein); SFN60538.1 (Protein of unknown function); SFN88376.1 (Phage shock protein PspC (stress-responsive transcriptional regulator)); SFN94452.1 (Protein of unknown function); SFN79643.1 (Hypothetical protein); SFN79671.1 (Hypothetical protein); SFN79729.1 (Hypothetical protein); SFN79757.1 (WXG100 family type VII secretion target); SFO64590.1 (Protein of unknown function); SFO65071.1 (Putative adhesin); SFO65099.1 (DNA-binding transcriptional regulator, PadR family); SFO76094.1 (Protein of unknown function); SFO80114.1 (TldD protein); SFO80139.1 (Predicted Zn-dependent protease or its inactivated homolog); SFO92632.1 (Protein-S-isoprenylcysteine O-methyltransferase Ste14); SFO94753.1 (Zn-dependent protease with chaperone function); SFP03088.1 (Putative membrane protein); SFP78931.1 (Protein of unknown function); SFP76298.1 (PspC domain-containing protein); SFP76338.1 (Phage shock protein PspC (stress-responsive transcriptional regulator)); SFP84129.1 (Phage shock protein PspC (stress-responsive transcriptional regulator)); SFP92469.1 (L,D-transpeptidase catalytic domain); SFP99349.1 (Hypothetical protein); SFP99370.1 (Hypothetical protein); SFP99398.1 (MYXO-CTERM domain-containing protein); SFQ06781.1 (Putative tRNA adenosine deaminase-associated protein); SFQ12654.1 (Protein of unknown function); SFQ29984.1 (Protein of unknown function); SFQ39941.1 (Hypothetical protein)
Mixed, incl. Protein of unknown function DUF1707, and PspC domain: SFN18404.1 (Phage shock protein A (PspA) family protein); SFN18423.1 (Hypothetical protein); htpX (Heat shock protein HtpX); SFN18470.1 (Hypothetical protein); SFN18499.1 (Heat shock protein HtpX); SFN18524.1 (Hypothetical protein); SFN23072.1 (Cell wall-active antibiotics response 4TMS YvqF); SFN54501.1 (Cell wall-active antibiotics response 4TMS YvqF); SFN59688.1 (Protein of unknown function); SFN59751.1 (Serine protease, S1-C subfamily, contains C-terminal PDZ domain); SFN59781.1 (Phosphotriesterase-related protein); SFN60538.1 (Protein of unknown function); SFN88376.1 (Phage shock protein PspC (stress-responsive transcriptional regulator)); SFN94452.1 (Protein of unknown function); SFO64590.1 (Protein of unknown function); SFO65071.1 (Putative adhesin); SFO65099.1 (DNA-binding transcriptional regulator, PadR family); SFO76094.1 (Protein of unknown function); SFO80114.1 (TldD protein); SFO80139.1 (Predicted Zn-dependent protease or its inactivated homolog); SFO92632.1 (Protein-S-isoprenylcysteine O-methyltransferase Ste14); SFO94753.1 (Zn-dependent protease with chaperone function); SFP03088.1 (Putative membrane protein); SFP78931.1 (Protein of unknown function); SFP76298.1 (PspC domain-containing protein); SFP76338.1 (Phage shock protein PspC (stress-responsive transcriptional regulator)); SFP84129.1 (Phage shock protein PspC (stress-responsive transcriptional regulator)); SFP92469.1 (L,D-transpeptidase catalytic domain); SFQ06781.1 (Putative tRNA adenosine deaminase-associated protein); SFQ12654.1 (Protein of unknown function); SFQ29984.1 (Protein of unknown function); SFQ39941.1 (Hypothetical protein)
Mixed, incl. Protein of unknown function DUF1707, and PspC domain: SFN18404.1 (Phage shock protein A (PspA) family protein); SFN23072.1 (Cell wall-active antibiotics response 4TMS YvqF); SFN54501.1 (Cell wall-active antibiotics response 4TMS YvqF); SFN60538.1 (Protein of unknown function); SFN88376.1 (Phage shock protein PspC (stress-responsive transcriptional regulator)); SFN94452.1 (Protein of unknown function); SFO64590.1 (Protein of unknown function); SFO65071.1 (Putative adhesin); SFO65099.1 (DNA-binding transcriptional regulator, PadR family); SFO76094.1 (Protein of unknown function); SFO80114.1 (TldD protein); SFO80139.1 (Predicted Zn-dependent protease or its inactivated homolog); SFP03088.1 (Putative membrane protein); SFP78931.1 (Protein of unknown function); SFP76298.1 (PspC domain-containing protein); SFP76338.1 (Phage shock protein PspC (stress-responsive transcriptional regulator)); SFP84129.1 (Phage shock protein PspC (stress-responsive transcriptional regulator)); SFP92469.1 (L,D-transpeptidase catalytic domain); SFQ06781.1 (Putative tRNA adenosine deaminase-associated protein); SFQ12654.1 (Protein of unknown function); SFQ29984.1 (Protein of unknown function); SFQ39941.1 (Hypothetical protein)
Mixed, incl. PspC domain, and Cell wall-active antibiotics response LiaF-like, C-terminal: SFN18404.1 (Phage shock protein A (PspA) family protein); SFN23072.1 (Cell wall-active antibiotics response 4TMS YvqF); SFN54501.1 (Cell wall-active antibiotics response 4TMS YvqF); SFN60538.1 (Protein of unknown function); SFN88376.1 (Phage shock protein PspC (stress-responsive transcriptional regulator)); SFO65071.1 (Putative adhesin); SFO65099.1 (DNA-binding transcriptional regulator, PadR family); SFO76094.1 (Protein of unknown function); SFP03088.1 (Putative membrane protein); SFP76298.1 (PspC domain-containing protein); SFP76338.1 (Phage shock protein PspC (stress-responsive transcriptional regulator)); SFP84129.1 (Phage shock protein PspC (stress-responsive transcriptional regulator))
PspC domain, and Identical protein binding: SFN18404.1 (Phage shock protein A (PspA) family protein); SFN88376.1 (Phage shock protein PspC (stress-responsive transcriptional regulator)); SFP03088.1 (Putative membrane protein); SFP76298.1 (PspC domain-containing protein); SFP76338.1 (Phage shock protein PspC (stress-responsive transcriptional regulator)); SFP84129.1 (Phage shock protein PspC (stress-responsive transcriptional regulator))
Mixed, incl. PmbA/TldA metallopeptidase domain 1, and Protein of unknown function DUF1707: SFN94452.1 (Protein of unknown function); SFO64590.1 (Protein of unknown function); SFO80114.1 (TldD protein); SFO80139.1 (Predicted Zn-dependent protease or its inactivated homolog); SFP78931.1 (Protein of unknown function); SFP92469.1 (L,D-transpeptidase catalytic domain); SFQ06781.1 (Putative tRNA adenosine deaminase-associated protein); SFQ12654.1 (Protein of unknown function); SFQ29984.1 (Protein of unknown function); SFQ39941.1 (Hypothetical protein)
Mixed, incl. tRNA adenosine deaminase-associated protein, putative, and Cell wall-active antibiotics response LiaF-like, C-terminal: SFN94452.1 (Protein of unknown function); SFP92469.1 (L,D-transpeptidase catalytic domain); SFQ06781.1 (Putative tRNA adenosine deaminase-associated protein); SFQ12654.1 (Protein of unknown function); SFQ29984.1 (Protein of unknown function)
PmbA/TldA metallopeptidase domain 1, and Helix-turn-helix domain, Actinobacteria-type: SFO64590.1 (Protein of unknown function); SFO80114.1 (TldD protein); SFO80139.1 (Predicted Zn-dependent protease or its inactivated homolog); SFP78931.1 (Protein of unknown function); SFQ39941.1 (Hypothetical protein)
Mixed, incl. Peptidase M48: SFN18423.1 (Hypothetical protein); htpX (Heat shock protein HtpX); SFN18470.1 (Hypothetical protein); SFN18499.1 (Heat shock protein HtpX); SFN18524.1 (Hypothetical protein)
Mostly uncharacterized, incl. RbpA superfamily, and Protein of unknown function DUF4870: SFN17439.1 (Hypothetical protein); SFN19099.1 (Hypothetical protein); SFN22196.1 (SseB protein N-terminal domain-containing protein); SFO65056.1 (Hypothetical protein); SFO67414.1 (Hypothetical protein); SFO94222.1 (Protein of unknown function); SFO94492.1 (Radical SAM family uncharacterized protein); SFO94529.1 (Radical SAM-linked protein); SFP91279.1 (Methyltransferase small domain-containing protein); rbpA-2 (RNA polymerase-binding protein); SFQ12513.1 (Cyclopropane-fatty-acyl-phospholipid synthase); SFQ12546.1 (FAD/FMN-containing dehydrogenase); SFQ12566.1 (Uncharacterized conserved protein, Tic20 family); SFQ12591.1 (Peptidoglycan/xylan/chitin deacetylase, PgdA/CDA1 family); SFQ12627.1 (Hypothetical protein)
Mixed, incl. RbpA superfamily, and SseB protein N-terminal domain: SFN17439.1 (Hypothetical protein); SFN19099.1 (Hypothetical protein); SFN22196.1 (SseB protein N-terminal domain-containing protein); SFO67414.1 (Hypothetical protein); SFO94222.1 (Protein of unknown function); SFP91279.1 (Methyltransferase small domain-containing protein); rbpA-2 (RNA polymerase-binding protein)
Mixed, incl. Protein of unknown function DUF4870, and Cytokinin dehydrogenase, C-terminal domain superfamily: SFQ12513.1 (Cyclopropane-fatty-acyl-phospholipid synthase); SFQ12546.1 (FAD/FMN-containing dehydrogenase); SFQ12566.1 (Uncharacterized conserved protein, Tic20 family); SFQ12591.1 (Peptidoglycan/xylan/chitin deacetylase, PgdA/CDA1 family); SFQ12627.1 (Hypothetical protein)
Mostly uncharacterized, incl. Arsenite transport, and ADCK3-like domain: SFN07387.1 (Protein of unknown function); SFN07412.1 (AsnC family protein); SFN07459.1 (Cellulose binding domain-containing protein); SFN12844.1 (Protein of unknown function); SFN19209.1 (Phosphatidylinositol alpha-1,6-mannosyltransferase); SFN19446.1 (Polyketide cyclase / dehydrase and lipid transport); SFN20232.1 (Acetyltransferase (GNAT) family protein); SFN20255.1 (Hypothetical protein); SFN20278.1 (Hypothetical protein); SFN20302.1 (Arsenate reductase); SFN20326.1 (Cys-tRNA(Pro) deacylase, prolyl-tRNA editing enzyme YbaK/EbsC); SFN20371.1 (Hypothetical protein); SFN22457.1 (Hypothetical protein); SFN22500.1 (Xaa-Pro aminopeptidase); nusB (NusB antitermination factor); SFN22571.1 (Methyltransferase domain-containing protein); SFN22613.1 (Protein of unknown function); SFN24891.1 (Arsenite efflux membrane protein ArsB); SFN55966.1 (DNA-binding transcriptional regulator of glucitol operon); SFN60055.1 (Hypothetical protein); SFN85205.1 (Hypothetical protein); SFN79433.1 (AIG2-like family protein); SFO12098.1 (1-acyl-sn-glycerol-3-phosphate acyltransferase); SFO12112.1 (UDP-glucose 4-epimerase); SFO48670.1 (Predicted unusual protein kinase regulating ubiquinone biosynthesis, A); SFO67530.1 (Predicted unusual protein kinase regulating ubiquinone biosynthesis, A); SFP08230.1 (Hypothetical protein); SFP08259.1 (AAA ATPase domain-containing protein); SFP09128.1 (Predicted dithiol-disulfide isomerase, DsbA family); SFP77352.1 (Hypothetical protein); SFP77758.1 (Pimeloyl-ACP methyl ester carboxylesterase); SFP74603.1 (Putative sensory transduction regulator); SFP91066.1 (Protein of unknown function); SFQ03673.1 (Hypothetical protein); nhaA (Na+:H+ antiporter, NhaA family); SFQ03782.1 (Putative Holin-X, holin superfamily III); SFQ03839.1 (Pimeloyl-ACP methyl ester carboxylesterase); SFQ03871.1 (Hypothetical protein); SFQ04434.1 (Anion-transporting ATPase, ArsA/GET3 family); SFQ04467.1 (Anion-transporting ATPase, ArsA/GET3 family); SFQ44192.1 (Hypothetical protein)
Mostly uncharacterized, incl. ADCK3-like domain, and Arsenical pump ATPase, ArsA/GET3: SFN07387.1 (Protein of unknown function); SFN07412.1 (AsnC family protein); SFN07459.1 (Cellulose binding domain-containing protein); SFN12844.1 (Protein of unknown function); SFN19209.1 (Phosphatidylinositol alpha-1,6-mannosyltransferase); SFN19446.1 (Polyketide cyclase / dehydrase and lipid transport); SFN22457.1 (Hypothetical protein); SFN22500.1 (Xaa-Pro aminopeptidase); nusB (NusB antitermination factor); SFN22571.1 (Methyltransferase domain-containing protein); SFN22613.1 (Protein of unknown function); SFN55966.1 (DNA-binding transcriptional regulator of glucitol operon); SFN60055.1 (Hypothetical protein); SFN85205.1 (Hypothetical protein); SFN79433.1 (AIG2-like family protein); SFO12098.1 (1-acyl-sn-glycerol-3-phosphate acyltransferase); SFO12112.1 (UDP-glucose 4-epimerase); SFO48670.1 (Predicted unusual protein kinase regulating ubiquinone biosynthesis, A); SFO67530.1 (Predicted unusual protein kinase regulating ubiquinone biosynthesis, A); SFP77352.1 (Hypothetical protein); SFP77758.1 (Pimeloyl-ACP methyl ester carboxylesterase); SFP74603.1 (Putative sensory transduction regulator); SFP91066.1 (Protein of unknown function); SFQ03673.1 (Hypothetical protein); SFQ04434.1 (Anion-transporting ATPase, ArsA/GET3 family); SFQ04467.1 (Anion-transporting ATPase, ArsA/GET3 family); SFQ44192.1 (Hypothetical protein)
Mostly uncharacterized, incl. ADCK3-like domain, and Arsenical pump ATPase, ArsA/GET3: SFN07387.1 (Protein of unknown function); SFN07412.1 (AsnC family protein); SFN07459.1 (Cellulose binding domain-containing protein); SFN12844.1 (Protein of unknown function); SFN19209.1 (Phosphatidylinositol alpha-1,6-mannosyltransferase); SFN19446.1 (Polyketide cyclase / dehydrase and lipid transport); SFN55966.1 (DNA-binding transcriptional regulator of glucitol operon); SFN60055.1 (Hypothetical protein); SFN85205.1 (Hypothetical protein); SFN79433.1 (AIG2-like family protein); SFO12098.1 (1-acyl-sn-glycerol-3-phosphate acyltransferase); SFO12112.1 (UDP-glucose 4-epimerase); SFO48670.1 (Predicted unusual protein kinase regulating ubiquinone biosynthesis, A); SFO67530.1 (Predicted unusual protein kinase regulating ubiquinone biosynthesis, A); SFP77352.1 (Hypothetical protein); SFP77758.1 (Pimeloyl-ACP methyl ester carboxylesterase); SFP74603.1 (Putative sensory transduction regulator); SFP91066.1 (Protein of unknown function); SFQ03673.1 (Hypothetical protein); SFQ04434.1 (Anion-transporting ATPase, ArsA/GET3 family); SFQ04467.1 (Anion-transporting ATPase, ArsA/GET3 family); SFQ44192.1 (Hypothetical protein)
Mixed, incl. ADCK3-like domain, and Arsenical pump ATPase, ArsA/GET3: SFN07387.1 (Protein of unknown function); SFN07412.1 (AsnC family protein); SFN07459.1 (Cellulose binding domain-containing protein); SFN19446.1 (Polyketide cyclase / dehydrase and lipid transport); SFO12098.1 (1-acyl-sn-glycerol-3-phosphate acyltransferase); SFO12112.1 (UDP-glucose 4-epimerase); SFO48670.1 (Predicted unusual protein kinase regulating ubiquinone biosynthesis, A); SFO67530.1 (Predicted unusual protein kinase regulating ubiquinone biosynthesis, A); SFP77758.1 (Pimeloyl-ACP methyl ester carboxylesterase); SFP74603.1 (Putative sensory transduction regulator); SFQ03673.1 (Hypothetical protein); SFQ04434.1 (Anion-transporting ATPase, ArsA/GET3 family); SFQ04467.1 (Anion-transporting ATPase, ArsA/GET3 family)
Mixed, incl. Acyl-CoA dehydrogenase family member 10/11, N-terminal, and Nodulation protein N-like: SFO45260.1 (Predicted kinase, aminoglycoside phosphotransferase (APT) family); SFO45280.1 (Acyl dehydratase); SFO45298.1 (fatty-acyl-CoA synthase); SFO47856.1 (enoyl-CoA hydratase); SFP21870.1 (Short chain enoyl-CoA hydratase); SFP21982.1 (Predicted kinase, aminoglycoside phosphotransferase (APT) family); SFP22008.1 (acyl-CoA dehydrogenase); SFP23855.1 (Predicted kinase, aminoglycoside phosphotransferase (APT) family); SFQ17125.1 (acyl-CoA dehydrogenase); SFQ47554.1 (Predicted kinase, aminoglycoside phosphotransferase (APT) family); SFQ47613.1 (Acyl-CoA dehydrogenase)
Mixed, incl. Arsenical pump ATPase, ArsA/GET3, and ADCK3-like domain: SFN19446.1 (Polyketide cyclase / dehydrase and lipid transport); SFO12098.1 (1-acyl-sn-glycerol-3-phosphate acyltransferase); SFO12112.1 (UDP-glucose 4-epimerase); SFO48670.1 (Predicted unusual protein kinase regulating ubiquinone biosynthesis, A); SFQ04434.1 (Anion-transporting ATPase, ArsA/GET3 family); SFQ04467.1 (Anion-transporting ATPase, ArsA/GET3 family)
